Capsule polysaccharide biosynthesis in Mycobacterium bourgelatii

Class: Capsule biogenesis. Proteins placed by automatic annotation (unreviewed entries).

Member: glucose-1-phosphate adenylyltransferase (EC 2.7.7.27). Genes: glgC (MBOU_42570, A0A7I9YU94)
  alpha-D-glucose 1-phosphate + ATP + H(+) = ADP-alpha-D-glucose + diphosphate [RHEA:12120]
